Protein biosynthesis > translation initiation > Pre-Initiation Complex (PIC) module > eIF2 Met-tRNA binding factor activity > eIF2 Met-tRNA binding factor complex > component eIF2-gamma
Avicennia marina, MapMan bin assignment (PLAZA 5.0)

Identifier: 17.4.1.2.1.3
Parent bin: Protein biosynthesis > translation initiation > Pre-Initiation Complex (PIC) module > eIF2 Met-tRNA binding factor activity > eIF2 Met-tRNA binding factor complex

Genes assigned to this bin (2):
- MSTRG.10105
- MSTRG.3902
